Organism: Gallus gallus

Inferred computationally, by protein orthology, from the curated human pathway; names of forms and residue numbers follow that pathway's proteins.

Steps in order:

1. Aquaporin-7 passively transports glycerol out of cell
Reaction: Glycerol [cytosol] → glycerol [extracellular region]
Catalyst: AQP7 tetramer [plasma membrane], glycerol channel activity (active unit: AQP7)
Where:
  AQP7 tetramer = complex of 4 AQP7
Evidence (PubMed): 18555844, 9405233, 11952783, 17961083, 16325777
Followed by: step 2

2. Aquaporin-9 passively transports glycerol into cell
Reaction: glycerol [extracellular region] → Glycerol [cytosol]
Catalyst: AQP9 tetramer [plasma membrane], glycerol channel activity (active unit: AQP9)
Where:
  AQP9 tetramer = complex of 4 AQP9
Evidence (PubMed): 11027599, 18762715, 10564231, 17961083, 19590626

Members (2): AQP7, AQP9

These steps make up the pathway: Transport of glycerol from adipocytes to the liver by Aquaporins
Reactome R-GGA-432030; GO: glycerol transmembrane transport (GO:0015793)

Parent pathway: Aquaporin-mediated transport

Evidence (PubMed): 19096781, 16764946